Carbohydrate-active enzymes of one genome, by CAZy family (locus or protein name [GenBank protein]).
Glycoside Hydrolases (GH) in 41 proteins; GlycosylTransferases (GT) in 21 proteins; Carbohydrate Esterases (CE) in 3 proteins; Carbohydrate-Binding Modules (CBM) in 8 proteins

GH1 (9): lse_0482 [CBH26633.1]; lse_0253 [CBH26404.1]; lse_2673 [CBH28824.1]; lse_0017 [CBH26168.1]; lse_0290 [CBH26441.1]; lse_0246 [CBH26397.1]; lse_0306 [CBH26457.1]; lse_0321 [CBH26472.1]; lse_2609 (BglB) [CBH28760.1]
GH3 (3): lse_1529 [CBH27680.1]; lse_1012 [CBH27163.1]; lse_1700 [CBH27851.1]
GH4 (3): lse_0435 [CBH26586.1]; lse_0449 [CBH26600.1]; lse_0101 (MalH) [CBH26252.1]
GH13 (2): lse_0161 (MalL) [CBH26312.1]; lse_0763 (TreC) [CBH26914.1]
GH18 (1): lse_1866 [CBH28017.1]
GH18+CBM5 (1): lse_0106 (ChiB) [CBH26257.1]
GH23 (1): lse_0628 [CBH26779.1]
GH31 (3): lse_0160 [CBH26311.1]; lse_0159 [CBH26310.1]; lse_2611 [CBH28762.1]
GH31+CBM35 (1): lse_2345 [CBH28496.1]
GH31+CBM35+CBM35+CBM61 (1): lse_2344 [CBH28495.1]
GH38 (2): lse_1996 [CBH28147.1]; lse_1997 [CBH28148.1]
GH65 (1): lse_2110 [CBH28261.1]
GH73 (5): lse_0966 [CBH27117.1]; lse_2494 [CBH28645.1]; lse_1098 [CBH27249.1]; lse_1097 [CBH27248.1]; lse_2183 [CBH28334.1]
GH73+CBM50+CBM50+CBM50+CBM50+CBM50 (1): lse_2596 (AcmA) [CBH28747.1]
GH76 (1): lse_0666 [CBH26817.1]
GH94 (1): lse_1699 [CBH27850.1]
GH125 (2): lse_0662 [CBH26813.1]; lse_1995 [CBH28146.1]
GH130 (1): lse_0765 [CBH26916.1]
GH170 (1): lse_1689 [CBH27840.1]
GT2 (8): lse_2456 [CBH28607.1]; lse_0970 [CBH27121.1]; lse_0442 [CBH26593.1]; lse_0599 [CBH26750.1]; lse_0345 [CBH26496.1]; lse_0831 [CBH26982.1]; lse_0980 [CBH27131.1]; lse_0981 [CBH27132.1]
GT4 (3): lse_2460 (CpoA) [CBH28611.1]; lse_2461 [CBH28612.1]; lse_0399 [CBH26550.1]
GT26 (1): lse_2421 (TagA) [CBH28572.1]
GT28 (1): lse_2015 (MurG) [CBH28166.1]
GT51 (2): lse_2209 [CBH28360.1]; lse_1876 [CBH28027.1]
GT108 (1): lse_0764 [CBH26915.1]
GT119 (5): lse_0961 [CBH27112.1]; lse_2593 (FtsW) [CBH28744.1]; lse_2327 [CBH28478.1]; lse_2328 [CBH28479.1]; lse_2592 [CBH28743.1]
CE4 (2): lse_0341 [CBH26492.1]; lse_0373 (fragment) [CBH26524.1]
CE9 (1): lse_0858 (NagA) [CBH27009.1]
CBM34+GH13 (1): lse_2115 (YvdF) [CBH28266.1]
CBM50+CBM50 (1): lse_2422 [CBH28573.1]
CBM50+CBM50+CBM50 (1): lse_0492 (IaP) [CBH26643.1]

The entry described above is Listeria seeligeri serovar 1/2b str. SLCC3954.